MapMan bin: Vesicle trafficking > post-Golgi trafficking > vacuolar protein sorting > lytic vacuole sorting receptor (VSR)
Species: Physcomitrium patens
Database: MapMan bin assignment (PLAZA 5.0)
Identifier: 22.3.3.1
Parent bin: Vesicle trafficking > post-Golgi trafficking > vacuolar protein sorting

Genes assigned to this bin (8):
- LOC112284878 (vacuolar-sorting receptor 3)
- LOC112288399 (vacuolar-sorting receptor 3)
- LOC112281812 (vacuolar-sorting receptor 1)
- LOC112288775 (vacuolar-sorting receptor 3)
- LOC112288416 (vacuolar-sorting receptor 4)
- LOC112288762 (vacuolar-sorting receptor 3)
- LOC112292696 (vacuolar-sorting receptor 3)
- LOC112284992 (vacuolar-sorting receptor 3)
